C4 photosynthetic carbon assimilation cycle, NAD-ME type in Chlorella ohadii
Subsystem of Chlorella Ohadii GEM (fayazsoleymani/c_ohadii_GEM), a genome-scale metabolic model of Chlorella ohadii. It holds 8 reactions and 23 genes.
The model file names no subsystems; reactions are grouped by the subsystem or pathway that their identifiers have in BiGG, VMH, KEGG or MetaCyc, so a group may be only a fragment of its pathway.

1. aspartate transaminase;aspartate aminotransferase (arm_RXN-13697), EC 2.6.1.1
   2-oxoglutarate [cytoplasm] + L-aspartate [cytoplasm] => pmet_RXN-13697 [0]
   Genes: KAI7841624.1 or KAI7840509.1 or KAI7842681.1

2. pyruvate phosphate dikinase;pyruvate orthophosphate dikinase (PYRUVATEORTHOPHOSPHATE-DIKINASE-RXN), EC 2.7.9.1
   phosphate + ATP + pyruvate => AMP + phosphoenolpyruvate + diphosphate + H+  (cytoplasm)
   Genes: KAI7845814.1

3. phosphoenolpyruvate carboxylase (arm_PEPCARBOX-RXN), EC 4.1.1.31
   phosphoenolpyruvate [cytoplasm] + hydrogencarbonate [cytoplasm] => pmet_PEPCARBOX-RXN [0]
   Genes: KAI7846334.1 or KAI7840424.1 or KAI7840423.1

4. beta-carbonic anhydrase;carbonate dehydratase (RXN0-5224_r), EC 4.2.1.1
   CO2 + H2O => H+ + hydrogencarbonate  (cytoplasm)
   Genes: KAI7838875.1 or KAI7839446.1 or KAI7846013.1 or KAI7846014.1

5. alanine transaminase (RXN-13698_r), EC 2.6.1.2
   L-glutamate + pyruvate => L-alanine + 2-oxoglutarate  (mitochondrion)
   Genes: KAI7845828.1

6. malate dehydrogenase;malate dehydrogenase (NAD-linked);malate dehydrogenase (NAD) (MALATE-DEH-RXN_r), EC 1.1.1.37
   oxaloacetate + H+ + NADH => (S)-malate + NAD+  (mitochondrion)
   Genes: KAI7836927.1 or KAI7845195.1 or (KAI7836254.1 and KAI7845353.1)

7. malic enzyme (NAD);NAD+-dependent malate dehydrogenase;malate dehydrogenase, NAD-requiring (arm_1.1.1.39-RXN), EC 1.1.1.38
   (S)-malate [mitochondrion] + NAD+ [mitochondrion] => pmet_1.1.1.39-RXN [0]
   Genes: KAI7844479.1 or KAI7837675.1 or KAI7837077.1 or KAI7841211.1 or KAI7836950.1

8. aspartate aminotransferase;aspartate transaminase_mitochondrion (ASPAMINOTRANS-RXN_r), EC 2.6.1.1
   L-glutamate + oxaloacetate => 2-oxoglutarate + L-aspartate  (mitochondrion)
   Genes: KAI7843901.1 or KAI7836238.1